UDP-N-acetyl-alpha-D-glucosamine biosynthesis in Renibacterium salmoninarum ATCC 33209

Class: Nucleotide-sugar biosynthesis. Proteins placed by automatic annotation (unreviewed entries).

Sub-pathway: UDP-N-acetyl-alpha-D-glucosamine from N-acetyl-alpha-D-glucosamine 1-phosphate
Step 1 of 1: UDP-N-acetylglucosamine diphosphorylase (EC 2.7.7.23); glucosamine-1-phosphate N-acetyltransferase (EC 2.3.1.157). Genes: glmU (RSal33209_2988, A9WU39)
  N-acetyl-alpha-D-glucosamine 1-phosphate + UTP + H(+) = UDP-N-acetyl-alpha-D-glucosamine + diphosphate [RHEA:13509]
  alpha-D-glucosamine 1-phosphate + acetyl-CoA = N-acetyl-alpha-D-glucosamine 1-phosphate + CoA + H(+) [RHEA:13725]
